UDP-alpha-D-glucuronate biosynthesis in Reyranella soli

Class: Nucleotide-sugar biosynthesis. Proteins placed by automatic annotation (unreviewed entries).

Sub-pathway: UDP-alpha-D-glucuronate from UDP-alpha-D-glucose
Step 1 of 1: UDP-glucose 6-dehydrogenase (EC 1.1.1.22). Genes: RSO01_11920 (A0A512N4W6), RSO01_09370 (A0A512N546), RSO01_85820 (A0A512NR33)
  UDP-alpha-D-glucose + 2 NAD(+) + H2O = UDP-alpha-D-glucuronate + 2 NADH + 3 H(+) [RHEA:23596]
